Gluconeogenesis in Pseudomonas aeruginosa PAO1

Class: Carbohydrate biosynthesis. Proteins placed by automatic annotation (unreviewed entries).

Member: pyruvate, water dikinase (EC 2.7.9.2). Genes: ppsA (PA1770, Q9I2W9)
  pyruvate + ATP + H2O = phosphoenolpyruvate + AMP + phosphate + 2 H(+) [RHEA:11364]
